Organism: Durio zibethinus
Source: MapMan bin assignment (PLAZA 5.0)

Genes assigned to this bin (8):
Duzib093G1130 Duzib116G0370 Duzib150G0742 Duzib168G1068 Duzib187G0516 Duzib192G0010 Duzib192G0111 Duzib235G0542

MapMan bin: Cell cycle organisation > mitosis and meiosis > sister chromatid separation > cohesin establishment > cohesin cofactor (PDS5)
Identifier: 13.3.4.3.2
Parent bin: Cell cycle organisation > mitosis and meiosis > sister chromatid separation > cohesin establishment
